7,8-dihydroneopterin triphosphate biosynthesis in Rhodovastum atsumiense

Class: Cofactor biosynthesis. Proteins placed by automatic annotation (unreviewed entries).

Sub-pathway: 7,8-dihydroneopterin triphosphate from GTP
Step 1 of 1: GTP cyclohydrolase I (EC 3.5.4.16). Genes: folE (F1189_06075, A0A5M6IZJ5)
  GTP + H2O = 7,8-dihydroneopterin 3'-triphosphate + formate + H(+) [RHEA:17473]
